Clusters of the STRING functional association network
Organism: Aeromicrobium erythreum

Mixed, incl. Amidase, and asparaginyl-tRNA synthase (glutamine-hydrolyzing) activity: ALX03362.1 (Hypothetical protein); ALX04056.1 (MarR family transcriptional regulator); ALX04057.1 (Hypothetical protein); ALX04058.1 (Trans-aconitate methyltransferase); ligA (NAD-dependent DNA ligase LigA); gatC (glutamyl-tRNA amidotransferase); gatA (glutamyl-tRNA amidotransferase); gatB (glutamyl-tRNA amidotransferase); ALX04455.1 (Hypothetical protein); ALX05249.1 (Amidase); ALX05274.1 (Hypothetical protein); ALX05275.1 (Hypothetical protein); ALX05276.1 (Aldehyde dehydrogenase); ALX05277.1 (L-lysine dehydrogenase); ALX05279.1 (Glutathione S-transferase); ALX05289.1 (Acylphosphatase); ALX05609.1 (UDP-glucose 4-epimerase); ALX05610.1 (Catalyzes the oxidation of acetaldehyde, benzaldehyde, propionaldehyde); ALX05611.1 (Transcriptional regulator); ALX05833.1 (Hypothetical protein)
Mixed, incl. Amidase, and asparaginyl-tRNA synthase (glutamine-hydrolyzing) activity: ALX03362.1 (Hypothetical protein); ALX04056.1 (MarR family transcriptional regulator); ALX04057.1 (Hypothetical protein); ALX04058.1 (Trans-aconitate methyltransferase); ligA (NAD-dependent DNA ligase LigA); gatC (glutamyl-tRNA amidotransferase); gatA (glutamyl-tRNA amidotransferase); gatB (glutamyl-tRNA amidotransferase); ALX04455.1 (Hypothetical protein); ALX05249.1 (Amidase); ALX05289.1 (Acylphosphatase)
glutaminyl-tRNA synthase (glutamine-hydrolyzing) activity, and BRCT domain superfamily: ligA (NAD-dependent DNA ligase LigA); gatC (glutamyl-tRNA amidotransferase); gatA (glutamyl-tRNA amidotransferase); gatB (glutamyl-tRNA amidotransferase); ALX04455.1 (Hypothetical protein)
Mixed, incl. Glutathione S-transferase, N-terminal, and Chloroalkane and chloroalkene degradation: ALX05274.1 (Hypothetical protein); ALX05275.1 (Hypothetical protein); ALX05276.1 (Aldehyde dehydrogenase); ALX05277.1 (L-lysine dehydrogenase); ALX05279.1 (Glutathione S-transferase)
Mixed, incl. Oxidative phosphorylation, and Alpha/beta hydrolase fold-3: mtnP (Purine nucleoside phosphorylase); ALX03431.1 (DtxR family transcriptional regulator); ALX03462.1 (Hypothetical protein); ALX03463.1 (Hypothetical protein); ALX03464.1 (Alpha/beta hydrolase); ALX03465.1 (Hypothetical protein); ALX03514.1 (Hypothetical protein); menG (Ubiquinone biosynthesis methyltransferase UbiE); ALX03792.1 (NADH dehydrogenase); nuoB (NADH dehydrogenase); nuoC (NADH dehydrogenase); nuoD (NADH dehydrogenase); ALX03796.1 (NADH dehydrogenase); ALX03797.1 (NADH dehydrogenase); ALX03798.1 (Hypothetical protein); nuoH (NADH:ubiquinone oxidoreductase subunit H); nuoI (NADH-quinone oxidoreductase subunit I); ALX03801.1 (NADH:ubiquinone oxidoreductase subunit J); nuoK (NADH:ubiquinone oxidoreductase subunit K); ALX03803.1 (NADH:ubiquinone oxidoreductase subunit L); nuoN (NADH:ubiquinone oxidoreductase subunit N); ALX04002.1 (Hypothetical protein); ALX04033.1 (Hypothetical protein); ALX04182.1 (Hypothetical protein); ALX04183.1 (Hypothetical protein); ALX04184.1 (Hypothetical protein); ALX04185.1 (Hypothetical protein); ALX04186.1 (Carboxylesterase); ALX04328.1 (Hypothetical protein); ALX04504.1 (Hypothetical protein); ALX04505.1 (Hypothetical protein); ALX04506.1 (Cytochrome BD ubiquinol oxidase subunit I); ALX04507.1 (Cytochrome C oxidase assembly protein); ALX04508.1 (Hypothetical protein); ALX04797.1 (Hypothetical protein); ALX04836.1 (Hypothetical protein); ALX04837.1 (Hypothetical protein); ctaB (Protoheme IX farnesyltransferase); ALX05005.1 (4-hydroxyacetophenone monooxygenase); ALX05138.1 (Chemotaxis protein CheY); ALX05139.1 (Cytochrome B561); ALX05140.1 (Derived by automated computational analysis using gene prediction meth); ALX05141.1 (Ubiquinol-cytochrome C reductase); ALX05142.1 (Ubiquinol-cytochrome c reductase cytochrome b subunit); ALX05144.1 (Cytochrome C oxidase subunit IV); ALX05145.1 (Cytochrome C oxidase subunit I); ALX05146.1 (Cytochrome B561); ALX05464.1 (Hypothetical protein); ALX05682.1 (Flavoprotein oxidoreductase); ALX05785.1 (Hypothetical protein); ALX05870.1 (NmrA family transcriptional regulator); ALX05892.1 (4-hydroxyacetophenone monooxygenase); ALX06084.1 (LipN alpha/beta hydrolase); ALX06090.1 (Hypothetical protein); ALX06172.1 (NmrA family protein); ALX06195.1 (Hypothetical protein); ALX06208.1 (NAD-dependent dehydratase); ALX06209.1 (Amino acid permease); ALX06275.1 (Nucleoside-diphosphate sugar epimerase)
Mixed, incl. Oxidative phosphorylation, and NAD(P)-binding domain: ALX03462.1 (Hypothetical protein); ALX03463.1 (Hypothetical protein); ALX03464.1 (Alpha/beta hydrolase); ALX03465.1 (Hypothetical protein); ALX03514.1 (Hypothetical protein); menG (Ubiquinone biosynthesis methyltransferase UbiE); ALX03792.1 (NADH dehydrogenase); nuoB (NADH dehydrogenase); nuoC (NADH dehydrogenase); nuoD (NADH dehydrogenase); ALX03796.1 (NADH dehydrogenase); ALX03797.1 (NADH dehydrogenase); ALX03798.1 (Hypothetical protein); nuoH (NADH:ubiquinone oxidoreductase subunit H); nuoI (NADH-quinone oxidoreductase subunit I); ALX03801.1 (NADH:ubiquinone oxidoreductase subunit J); nuoK (NADH:ubiquinone oxidoreductase subunit K); ALX03803.1 (NADH:ubiquinone oxidoreductase subunit L); nuoN (NADH:ubiquinone oxidoreductase subunit N); ALX04033.1 (Hypothetical protein); ALX04504.1 (Hypothetical protein); ALX04505.1 (Hypothetical protein); ALX04506.1 (Cytochrome BD ubiquinol oxidase subunit I); ALX04507.1 (Cytochrome C oxidase assembly protein); ALX04508.1 (Hypothetical protein); ALX04836.1 (Hypothetical protein); ALX04837.1 (Hypothetical protein); ctaB (Protoheme IX farnesyltransferase); ALX05138.1 (Chemotaxis protein CheY); ALX05139.1 (Cytochrome B561); ALX05140.1 (Derived by automated computational analysis using gene prediction meth); ALX05141.1 (Ubiquinol-cytochrome C reductase); ALX05142.1 (Ubiquinol-cytochrome c reductase cytochrome b subunit); ALX05144.1 (Cytochrome C oxidase subunit IV); ALX05145.1 (Cytochrome C oxidase subunit I); ALX05146.1 (Cytochrome B561); ALX05464.1 (Hypothetical protein); ALX05682.1 (Flavoprotein oxidoreductase); ALX05870.1 (NmrA family transcriptional regulator); ALX06172.1 (NmrA family protein); ALX06195.1 (Hypothetical protein); ALX06208.1 (NAD-dependent dehydratase); ALX06209.1 (Amino acid permease); ALX06275.1 (Nucleoside-diphosphate sugar epimerase)
Mixed, incl. Oxidoreduction-driven active transmembrane transporter activity, and Quinone binding: ALX03462.1 (Hypothetical protein); ALX03463.1 (Hypothetical protein); ALX03464.1 (Alpha/beta hydrolase); ALX03465.1 (Hypothetical protein); ALX03514.1 (Hypothetical protein); menG (Ubiquinone biosynthesis methyltransferase UbiE); ALX03792.1 (NADH dehydrogenase); nuoB (NADH dehydrogenase); nuoC (NADH dehydrogenase); nuoD (NADH dehydrogenase); ALX03796.1 (NADH dehydrogenase); ALX03797.1 (NADH dehydrogenase); ALX03798.1 (Hypothetical protein); nuoH (NADH:ubiquinone oxidoreductase subunit H); nuoI (NADH-quinone oxidoreductase subunit I); ALX03801.1 (NADH:ubiquinone oxidoreductase subunit J); nuoK (NADH:ubiquinone oxidoreductase subunit K); ALX03803.1 (NADH:ubiquinone oxidoreductase subunit L); nuoN (NADH:ubiquinone oxidoreductase subunit N); ALX04033.1 (Hypothetical protein); ALX04836.1 (Hypothetical protein); ALX04837.1 (Hypothetical protein); ctaB (Protoheme IX farnesyltransferase); ALX05138.1 (Chemotaxis protein CheY); ALX05139.1 (Cytochrome B561); ALX05140.1 (Derived by automated computational analysis using gene prediction meth); ALX05141.1 (Ubiquinol-cytochrome C reductase); ALX05142.1 (Ubiquinol-cytochrome c reductase cytochrome b subunit); ALX05144.1 (Cytochrome C oxidase subunit IV); ALX05145.1 (Cytochrome C oxidase subunit I); ALX05146.1 (Cytochrome B561); ALX05464.1 (Hypothetical protein); ALX05682.1 (Flavoprotein oxidoreductase); ALX05870.1 (NmrA family transcriptional regulator); ALX06172.1 (NmrA family protein); ALX06195.1 (Hypothetical protein); ALX06208.1 (NAD-dependent dehydratase); ALX06209.1 (Amino acid permease); ALX06275.1 (Nucleoside-diphosphate sugar epimerase)
Oxidoreduction-driven active transmembrane transporter activity, and Ubiquinone: ALX03514.1 (Hypothetical protein); menG (Ubiquinone biosynthesis methyltransferase UbiE); ALX03792.1 (NADH dehydrogenase); nuoB (NADH dehydrogenase); nuoC (NADH dehydrogenase); nuoD (NADH dehydrogenase); ALX03796.1 (NADH dehydrogenase); ALX03797.1 (NADH dehydrogenase); ALX03798.1 (Hypothetical protein); nuoH (NADH:ubiquinone oxidoreductase subunit H); nuoI (NADH-quinone oxidoreductase subunit I); ALX03801.1 (NADH:ubiquinone oxidoreductase subunit J); nuoK (NADH:ubiquinone oxidoreductase subunit K); ALX03803.1 (NADH:ubiquinone oxidoreductase subunit L); nuoN (NADH:ubiquinone oxidoreductase subunit N); ALX04033.1 (Hypothetical protein); ctaB (Protoheme IX farnesyltransferase); ALX05138.1 (Chemotaxis protein CheY); ALX05139.1 (Cytochrome B561); ALX05140.1 (Derived by automated computational analysis using gene prediction meth); ALX05141.1 (Ubiquinol-cytochrome C reductase); ALX05142.1 (Ubiquinol-cytochrome c reductase cytochrome b subunit); ALX05144.1 (Cytochrome C oxidase subunit IV); ALX05145.1 (Cytochrome C oxidase subunit I); ALX05146.1 (Cytochrome B561); ALX05464.1 (Hypothetical protein); ALX05682.1 (Flavoprotein oxidoreductase); ALX05870.1 (NmrA family transcriptional regulator); ALX06172.1 (NmrA family protein); ALX06195.1 (Hypothetical protein); ALX06275.1 (Nucleoside-diphosphate sugar epimerase)
Oxidoreduction-driven active transmembrane transporter activity, and Quinone binding: ALX03514.1 (Hypothetical protein); ALX03792.1 (NADH dehydrogenase); nuoB (NADH dehydrogenase); nuoC (NADH dehydrogenase); nuoD (NADH dehydrogenase); ALX03796.1 (NADH dehydrogenase); ALX03797.1 (NADH dehydrogenase); ALX03798.1 (Hypothetical protein); nuoH (NADH:ubiquinone oxidoreductase subunit H); nuoI (NADH-quinone oxidoreductase subunit I); ALX03801.1 (NADH:ubiquinone oxidoreductase subunit J); nuoK (NADH:ubiquinone oxidoreductase subunit K); ALX03803.1 (NADH:ubiquinone oxidoreductase subunit L); nuoN (NADH:ubiquinone oxidoreductase subunit N); ctaB (Protoheme IX farnesyltransferase); ALX05138.1 (Chemotaxis protein CheY); ALX05139.1 (Cytochrome B561); ALX05140.1 (Derived by automated computational analysis using gene prediction meth); ALX05141.1 (Ubiquinol-cytochrome C reductase); ALX05142.1 (Ubiquinol-cytochrome c reductase cytochrome b subunit); ALX05144.1 (Cytochrome C oxidase subunit IV); ALX05145.1 (Cytochrome C oxidase subunit I); ALX05146.1 (Cytochrome B561); ALX05464.1 (Hypothetical protein); ALX06172.1 (NmrA family protein)
Quinone: ALX03792.1 (NADH dehydrogenase); nuoB (NADH dehydrogenase); nuoC (NADH dehydrogenase); nuoD (NADH dehydrogenase); ALX03796.1 (NADH dehydrogenase); ALX03797.1 (NADH dehydrogenase); ALX03798.1 (Hypothetical protein); nuoH (NADH:ubiquinone oxidoreductase subunit H); nuoI (NADH-quinone oxidoreductase subunit I); ALX03801.1 (NADH:ubiquinone oxidoreductase subunit J); nuoK (NADH:ubiquinone oxidoreductase subunit K); ALX03803.1 (NADH:ubiquinone oxidoreductase subunit L); nuoN (NADH:ubiquinone oxidoreductase subunit N)
Quinone: ALX03792.1 (NADH dehydrogenase); nuoB (NADH dehydrogenase); nuoH (NADH:ubiquinone oxidoreductase subunit H); ALX03801.1 (NADH:ubiquinone oxidoreductase subunit J); nuoK (NADH:ubiquinone oxidoreductase subunit K); ALX03803.1 (NADH:ubiquinone oxidoreductase subunit L); nuoN (NADH:ubiquinone oxidoreductase subunit N)
Respiratory chain complex, and Quinone: nuoC (NADH dehydrogenase); nuoD (NADH dehydrogenase); ALX03796.1 (NADH dehydrogenase); ALX03797.1 (NADH dehydrogenase); ALX03798.1 (Hypothetical protein); nuoI (NADH-quinone oxidoreductase subunit I)
Respirasome: ALX05140.1 (Derived by automated computational analysis using gene prediction meth); ALX05141.1 (Ubiquinol-cytochrome C reductase); ALX05142.1 (Ubiquinol-cytochrome c reductase cytochrome b subunit); ALX05144.1 (Cytochrome C oxidase subunit IV); ALX05145.1 (Cytochrome C oxidase subunit I); ALX05146.1 (Cytochrome B561)
Cytochrome complex, and Peptidase M48: ALX04504.1 (Hypothetical protein); ALX04505.1 (Hypothetical protein); ALX04506.1 (Cytochrome BD ubiquinol oxidase subunit I); ALX04507.1 (Cytochrome C oxidase assembly protein); ALX04508.1 (Hypothetical protein)
rRNA-binding: rplQ (50S ribosomal protein L17); rpsD (30S ribosomal protein S4); rpsK (30S ribosomal protein S11); rpsM (30S ribosomal protein S13); rpsN (30S ribosomal protein S14); rplE (50S ribosomal protein L5); rpsQ (30S ribosomal protein S17); rplP (50S ribosomal protein L16); rpsC (30S ribosomal protein S3); rpsS (30S ribosomal protein S19); rplD (50S ribosomal protein L4); rpsJ (30S ribosomal protein S10)
Alpha/beta hydrolase fold-3, and N,N-dimethylaniline monooxygenase activity: mtnP (Purine nucleoside phosphorylase); ALX03431.1 (DtxR family transcriptional regulator); ALX04002.1 (Hypothetical protein); ALX04182.1 (Hypothetical protein); ALX04183.1 (Hypothetical protein); ALX04184.1 (Hypothetical protein); ALX04185.1 (Hypothetical protein); ALX04186.1 (Carboxylesterase); ALX04328.1 (Hypothetical protein); ALX04797.1 (Hypothetical protein); ALX05005.1 (4-hydroxyacetophenone monooxygenase); ALX05785.1 (Hypothetical protein); ALX05892.1 (4-hydroxyacetophenone monooxygenase); ALX06084.1 (LipN alpha/beta hydrolase); ALX06090.1 (Hypothetical protein)
Alpha/beta hydrolase fold-3: ALX04328.1 (Hypothetical protein); ALX04797.1 (Hypothetical protein); ALX05005.1 (4-hydroxyacetophenone monooxygenase); ALX05785.1 (Hypothetical protein); ALX06090.1 (Hypothetical protein)
Small ribosomal subunit, and tRNA-binding: rpsD (30S ribosomal protein S4); rpsK (30S ribosomal protein S11); rpsM (30S ribosomal protein S13); rplE (50S ribosomal protein L5); rpsS (30S ribosomal protein S19); rplD (50S ribosomal protein L4)
Mixed, incl. DTXR-type HTH domain, and Ribonucleoside-diphosphate reductase activity: ALX03431.1 (DtxR family transcriptional regulator); ALX04182.1 (Hypothetical protein); ALX04183.1 (Hypothetical protein); ALX04184.1 (Hypothetical protein); ALX04185.1 (Hypothetical protein); ALX04186.1 (Carboxylesterase)
Mixed, incl. Folic acid-containing compound biosynthetic process, and Antiporter activity: ALX03592.1 (Dihydropteroate synthase); ALX03701.1 (Hypothetical protein); ALX03702.1 (Hypothetical protein); ALX03703.1 (Hypothetical protein); ALX03704.1 (Hypothetical protein); ALX03705.1 (NADH-ubiquinone oxidoreductase subunit 4L); ALX03706.1 (Subunit A of antiporter complex involved in resistance to high concent); ALX03707.1 (Coenzyme F420 biosynthesis-associated protein); tilS (tRNA(Ile)-lysidine synthetase); ALX03709.1 (Hypoxanthine phosphoribosyltransferase); ftsH (Cell division protein FtsH); folE (GTP cyclohydrolase); ALX03712.1 (Dihydropteroate synthase); ALX03713.1 (Hypothetical protein); ALX03714.1 (Diguanylate cyclase); ALX03715.1 (2-amino-4-hydroxy-6- hydroxymethyldihydropteridine pyrophosphokinase); ALX04582.1 (Branched-chain amino acid transporter AzlD); ALX04583.1 (Branched-chain amino acid ABC transporter permease); ALX04584.1 (GCN5 family acetyltransferase); ALX04585.1 (Hypothetical protein); ALX04586.1 (Hypothetical protein); thyA (Thymidylate synthase); ALX04588.1 (Diacylglycerol kinase); ALX04589.1 (Hypothetical protein); ALX04590.1 (Hypothetical protein); ALX04975.1 (Alkaline phosphatase); ALX05380.1 (Dihydrofolate synthase); ALX05889.1 (Hypothetical protein)
Mixed, incl. Folic acid-containing compound biosynthetic process, and Antiporter activity: ALX03592.1 (Dihydropteroate synthase); ALX03701.1 (Hypothetical protein); ALX03702.1 (Hypothetical protein); ALX03703.1 (Hypothetical protein); ALX03704.1 (Hypothetical protein); ALX03705.1 (NADH-ubiquinone oxidoreductase subunit 4L); ALX03706.1 (Subunit A of antiporter complex involved in resistance to high concent); ALX03707.1 (Coenzyme F420 biosynthesis-associated protein); tilS (tRNA(Ile)-lysidine synthetase); ALX03709.1 (Hypoxanthine phosphoribosyltransferase); folE (GTP cyclohydrolase); ALX03712.1 (Dihydropteroate synthase); ALX03713.1 (Hypothetical protein); ALX03714.1 (Diguanylate cyclase); ALX03715.1 (2-amino-4-hydroxy-6- hydroxymethyldihydropteridine pyrophosphokinase); ALX04975.1 (Alkaline phosphatase); ALX05380.1 (Dihydrofolate synthase); ALX05889.1 (Hypothetical protein)
Mixed, incl. Proton-conducting membrane transporter, and Cation:cation antiporter activity: ALX03701.1 (Hypothetical protein); ALX03702.1 (Hypothetical protein); ALX03703.1 (Hypothetical protein); ALX03704.1 (Hypothetical protein); ALX03705.1 (NADH-ubiquinone oxidoreductase subunit 4L); ALX03706.1 (Subunit A of antiporter complex involved in resistance to high concent)
Folic acid-containing compound biosynthetic process: ALX03592.1 (Dihydropteroate synthase); folE (GTP cyclohydrolase); ALX03712.1 (Dihydropteroate synthase); ALX03714.1 (Diguanylate cyclase); ALX03715.1 (2-amino-4-hydroxy-6- hydroxymethyldihydropteridine pyrophosphokinase); ALX05380.1 (Dihydrofolate synthase)
Mixed, incl. One carbon pool by folate, and AzlC protein: ftsH (Cell division protein FtsH); ALX04582.1 (Branched-chain amino acid transporter AzlD); ALX04583.1 (Branched-chain amino acid ABC transporter permease); ALX04584.1 (GCN5 family acetyltransferase); ALX04585.1 (Hypothetical protein); ALX04586.1 (Hypothetical protein); thyA (Thymidylate synthase); ALX04588.1 (Diacylglycerol kinase); ALX04589.1 (Hypothetical protein); ALX04590.1 (Hypothetical protein)
Mixed, incl. dTTP metabolic process, and Dihydrofolate reductase activity: ALX04586.1 (Hypothetical protein); thyA (Thymidylate synthase); ALX04588.1 (Diacylglycerol kinase); ALX04589.1 (Hypothetical protein); ALX04590.1 (Hypothetical protein)
Mixed, incl. AzlC protein, and Stomatin/HflK family: ftsH (Cell division protein FtsH); ALX04582.1 (Branched-chain amino acid transporter AzlD); ALX04583.1 (Branched-chain amino acid ABC transporter permease); ALX04584.1 (GCN5 family acetyltransferase); ALX04585.1 (Hypothetical protein)
Mixed, incl. PspA/IM30, and Peptidase M48: ALX05148.1 (Iron-sulfur cluster insertion protein ErpA); ALX05150.1 (Aminotransferase); ALX05151.1 (Hypothetical protein); htpX (Heat shock protein HtpX); ALX05153.1 (Hypothetical protein)
Porphyrin and chlorophyll metabolism, and Cytochrome complex assembly: ALX03600.1 (Hypothetical protein); ALX03762.1 (Glutaredoxin); rex (REX family transcriptional regulator); hemA (glutamyl-tRNA reductase); hemC (Porphobilinogen deaminase); ALX03766.1 (uroporphyrin-III methyltransferase); ALX03767.1 (Delta-aminolevulinic acid dehydratase); hemL (Glutamate-1-semialdehyde aminotransferase); ALX03770.1 (Hypothetical protein); ALX03771.1 (Hypothetical protein); ALX03772.1 (Cytochrome C biogenesis protein ResC); ALX03773.1 (Hypothetical protein); ALX03774.1 (Cytochrome C biogenesis protein); ALX03994.1 (Hypothetical protein); ALX03995.1 (uroporphyrinogen-III synthase); ALX04007.1 (Hypothetical protein); ALX04133.1 (Hypothetical protein); ALX04406.1 (Cob(I)yrinic acid a,c-diamide adenosyltransferase); hemH (Ferrochelatase); ALX04769.1 (Siroheme synthase CysG); ALX04868.1 (SPFH/Band 7/PHB domain protein); ALX04869.1 (Hypothetical protein); ALX04870.1 (Iron ABC transporter ATP-binding protein); ALX05025.1 (Hypothetical protein); ALX05026.1 (Protoporphyrinogen oxidase); hemE (Uroporphyrinogen decarboxylase); ALX05028.1 (enoyl-CoA hydratase); ALX05029.1 (3'-5' exonuclease); ALX05216.1 (Acid phosphatase); ALX05217.1 (Zn-ribbon-like protein); ALX05218.1 (Hypothetical protein); ALX05220.1 (Hypothetical protein); rnhA (Ribonuclease H); cobQ (Cobalamin biosynthesis protein CobQ); ALX05837.1 (cobalt-precorrin-6X reductase); cobD (Hypothetical protein); cobS (Hypothetical protein); ALX05840.1 (uroporphyrin-III methyltransferase); cobB (CobB cobyrinic acid a,c-diamide synthase); cobA (CobA cobinamide adenolsyltransferase); ALX05843.1 (Magnesium chelatase); ALX05844.1 (Hypothetical protein); ALX05845.1 (Precorrin-4 C11-methyltransferase); ALX05848.1 (ATP-binding protein); cobH (Catalyzes the interconversion of precorrin-8X and hydrogenobyrinate); ALX05850.1 (Hypothetical protein); cobT (Nicotinate-nucleotide--dimethylbenzimidazole phosphoribosyltransferase); cobN (Cobalamin biosynthesis protein CobN); ALX05864.1 (Precorrin 6A synthase); ALX05921.1 (Cobinamide phosphate guanylyltransferase)
Tetrapyrrole biosynthetic process, and Cytochrome complex assembly: hemA (glutamyl-tRNA reductase); hemC (Porphobilinogen deaminase); ALX03766.1 (uroporphyrin-III methyltransferase); ALX03767.1 (Delta-aminolevulinic acid dehydratase); hemL (Glutamate-1-semialdehyde aminotransferase); ALX03770.1 (Hypothetical protein); ALX03771.1 (Hypothetical protein); ALX03772.1 (Cytochrome C biogenesis protein ResC); ALX03773.1 (Hypothetical protein); ALX03774.1 (Cytochrome C biogenesis protein); ALX03994.1 (Hypothetical protein); ALX03995.1 (uroporphyrinogen-III synthase); ALX04133.1 (Hypothetical protein); ALX04406.1 (Cob(I)yrinic acid a,c-diamide adenosyltransferase); hemH (Ferrochelatase); ALX04769.1 (Siroheme synthase CysG); ALX05025.1 (Hypothetical protein); ALX05026.1 (Protoporphyrinogen oxidase); hemE (Uroporphyrinogen decarboxylase); ALX05028.1 (enoyl-CoA hydratase); ALX05029.1 (3'-5' exonuclease); cobQ (Cobalamin biosynthesis protein CobQ); ALX05837.1 (cobalt-precorrin-6X reductase); cobD (Hypothetical protein); cobS (Hypothetical protein); ALX05840.1 (uroporphyrin-III methyltransferase); cobB (CobB cobyrinic acid a,c-diamide synthase); cobA (CobA cobinamide adenolsyltransferase); ALX05843.1 (Magnesium chelatase); ALX05844.1 (Hypothetical protein); ALX05845.1 (Precorrin-4 C11-methyltransferase); ALX05848.1 (ATP-binding protein); cobH (Catalyzes the interconversion of precorrin-8X and hydrogenobyrinate); ALX05850.1 (Hypothetical protein); cobT (Nicotinate-nucleotide--dimethylbenzimidazole phosphoribosyltransferase); cobN (Cobalamin biosynthesis protein CobN); ALX05864.1 (Precorrin 6A synthase); ALX05921.1 (Cobinamide phosphate guanylyltransferase)
Porphyrin and chlorophyll metabolism: hemA (glutamyl-tRNA reductase); hemC (Porphobilinogen deaminase); ALX03766.1 (uroporphyrin-III methyltransferase); ALX03767.1 (Delta-aminolevulinic acid dehydratase); hemL (Glutamate-1-semialdehyde aminotransferase); ALX03994.1 (Hypothetical protein); ALX03995.1 (uroporphyrinogen-III synthase); ALX04406.1 (Cob(I)yrinic acid a,c-diamide adenosyltransferase); ALX04769.1 (Siroheme synthase CysG); cobQ (Cobalamin biosynthesis protein CobQ); ALX05837.1 (cobalt-precorrin-6X reductase); cobD (Hypothetical protein); cobS (Hypothetical protein); ALX05840.1 (uroporphyrin-III methyltransferase); cobB (CobB cobyrinic acid a,c-diamide synthase); cobA (CobA cobinamide adenolsyltransferase); ALX05843.1 (Magnesium chelatase); ALX05844.1 (Hypothetical protein); ALX05845.1 (Precorrin-4 C11-methyltransferase); ALX05848.1 (ATP-binding protein); cobH (Catalyzes the interconversion of precorrin-8X and hydrogenobyrinate); ALX05850.1 (Hypothetical protein); cobT (Nicotinate-nucleotide--dimethylbenzimidazole phosphoribosyltransferase); cobN (Cobalamin biosynthesis protein CobN); ALX05864.1 (Precorrin 6A synthase); ALX05921.1 (Cobinamide phosphate guanylyltransferase)
Cobalamin metabolic process: ALX04406.1 (Cob(I)yrinic acid a,c-diamide adenosyltransferase); cobQ (Cobalamin biosynthesis protein CobQ); ALX05837.1 (cobalt-precorrin-6X reductase); cobD (Hypothetical protein); cobS (Hypothetical protein); cobB (CobB cobyrinic acid a,c-diamide synthase); cobA (CobA cobinamide adenolsyltransferase); ALX05843.1 (Magnesium chelatase); ALX05844.1 (Hypothetical protein); ALX05845.1 (Precorrin-4 C11-methyltransferase); ALX05848.1 (ATP-binding protein); cobH (Catalyzes the interconversion of precorrin-8X and hydrogenobyrinate); ALX05850.1 (Hypothetical protein); cobT (Nicotinate-nucleotide--dimethylbenzimidazole phosphoribosyltransferase); cobN (Cobalamin biosynthesis protein CobN); ALX05864.1 (Precorrin 6A synthase); ALX05921.1 (Cobinamide phosphate guanylyltransferase)
Cobalamin metabolic process, and ChlI/MoxR, AAA lid domain: ALX05837.1 (cobalt-precorrin-6X reductase); cobB (CobB cobyrinic acid a,c-diamide synthase); cobA (CobA cobinamide adenolsyltransferase); ALX05843.1 (Magnesium chelatase); ALX05844.1 (Hypothetical protein); ALX05845.1 (Precorrin-4 C11-methyltransferase); ALX05848.1 (ATP-binding protein); cobH (Catalyzes the interconversion of precorrin-8X and hydrogenobyrinate); ALX05850.1 (Hypothetical protein); cobN (Cobalamin biosynthesis protein CobN); ALX05864.1 (Precorrin 6A synthase)
